Caprolactam degradation - Pseudomonas beijingensis
KEGG pathway pbej00930
Organism: Pseudomonas beijingensis (Prokaryotes > Bacteria > other Gammaproteobacteria > Pseudomonas)
The steps and any description are KEGG's general ones. This genome's genes are matched to them by orthology.
Only part of this genome's gene assignments is listed here.
Class: Metabolism > Xenobiotics biodegradation and metabolism

Reactions
- 5-Carboxy-2-pentenoyl-CoA => (3S)-3-Hydroxyadipyl-CoA. 5-Carboxy-2-pentenoyl-CoA + H2O <=> (3S)-3-Hydroxyadipyl-CoA (R06942, EC 4.2.1.17). Catalysed by 3-hydroxyacyl-CoA dehydrogenase / enoyl-CoA hydratase / 3-hydroxybutyryl-CoA epimerase / enoyl-CoA isomerase: fadB (PSH84_13960).
- (3S)-3-Hydroxyadipyl-CoA => 3-Oxoadipyl-CoA. (3S)-3-Hydroxyadipyl-CoA + NAD+ <=> 3-Oxoadipyl-CoA + NADH + H+ (R06941, EC 1.1.1.35). Catalysed by 3-hydroxyacyl-CoA dehydrogenase / enoyl-CoA hydratase / 3-hydroxybutyryl-CoA epimerase / enoyl-CoA isomerase: fadB.
